L-alanine degradation via dehydrogenase pathway in Actinopolyspora saharensis

Class: Amino-acid degradation. Proteins placed by automatic annotation (unreviewed entries).

Sub-pathway: NH(3) and pyruvate from L-alanine
Step 1 of 1: alanine dehydrogenase (EC 1.4.1.1). Genes: SAMN04489718_2336 (A0A1H1E1Y5)
  L-alanine + NAD(+) + H2O = pyruvate + NH4(+) + NADH + H(+) [RHEA:18405]
